# Sulfoquinovose metabolism - Fretibacter rubidus
KEGG pathway frb00566
Organism: Fretibacter rubidus (Prokaryotes > Bacteria > Alphaproteobacteria > Fretibacter)
Genes are placed on KEGG's reference pathway by orthology. The organism may not use every step.
Only part of this genome's gene assignments is listed here.

## Reactions
  (2R)-3-Sulfolactate <=> 3-Sulfopyruvate. (2R)-3-Sulfolactate + NAD+ <=> 3-Sulfopyruvate + NADH + H+ (R07136, EC 1.1.1.37). Catalysed by malate dehydrogenase: mdh (AB6B37_00130).
